Tyrosine metabolism in Fusobacterium hwasookii ChDC F206
Subsystem of 1307443.5 (emmamglass/Bacterial_Pathogens_GENRE_Database), a genome-scale metabolic model of Fusobacterium hwasookii ChDC F206. It holds 3 reactions and 4 genes.
The model file names no subsystems; reactions are grouped by the subsystem or pathway that their identifiers have in BiGG, VMH, KEGG or MetaCyc, so a group may be only a fragment of its pathway.
Identifiers like fhw:RN87_05525 are KEGG genes, often of other species, which seem to stand in for this genome's matching genes.

reaction | equation | compartment | EC | gene rule | PMID
rxn00521_c: L-Tyrosine Phenol-Lyase (Deaminating; Pyruvate-Forming) | H2O + L-Tyrosine => Phenol + NH3 + Pyruvate | cytosol | 4.1.99.2 | fhw:RN87_05525 or fhw:RN87_01430 | -
rxn01919_c: Gentisate:oxygen 1,2-oxidoreductase (decyclizing) | Gentisate + O2 => Maleylpyruvate + H+ | cytosol | 1.13.11.4 | psin:CAK95_15960 | -
rxn01494_c: 3,4-Dihydroxy-L-Phenylalanine:Oxygen 4,5-Oxidoreductase (Recyclizing) | L-Dopa + O2 => 4-(L-Alanin-3-yl)-2-hydroxy-cis,cis-muconate 6-semialdehyde + H+ | cytosol | 1.13.11.-, 1.13.11.29 | fhw:RN87_06240 | -

Genes: fhw:RN87_05525, fhw:RN87_01430, psin:CAK95_15960, fhw:RN87_06240